2-oxoglutarate decarboxylation to succinyl-CoA

Organism: Brachypodium distachyon
Source: BrachypodiumCyc table of 20230103 (computationally predicted pathway/genome database)

Identifier: PWY-5084
Synonyms: 2-oxoglutarate dehydrogenase complex; 2-ketoglutarate dehydrogenase complex; 2-oxoglutarate dehydrogenase system; 2-ketoglutarate dehydrogenase system; α-ketoglutarate dehydrogenase system
Pathway class: Respiration
Evidence in the reference record: experimental

Summary (from the reference record of this pathway):
General Information: 2-oxo acid dehydrogenase complexes convert 2-oxo acids to the corresponding acyl-CoA derivatives and produce NADH and CO2 in an irreversible reaction. Five members of this family are known at present, including the pyruvate decarboxylase complex (PDHC, see pyruvate decarboxylation to acetyl CoA), the α-ketoglutarate dehydrogenase complex (OGDHC; this pathway) and the glycine decarboxylase complex (GDHC; see photorespiration). They all function at strategic points in (usually aerobic) catabolic pathways and are subject to stringent control [PMID 9655933]. With the exception of GDHC, the 2-oxo acid dehydrogenase complexes share a common structure. They consist of three main components, namely a 2-oxo acid dehydrogenase (E1), a dihydrolipoamide acyltransferase (E2), and dihydrolipoamide dehydrogenase (E3). In mitochondria, the E1 component is a heterodimer composed of two subunits. E1, which contains a thiamin diphosphate cofactor, catalyzes the binding of the 2-oxo acid to the lipoyl group of E2, which then transfers an acyl group (the nature of the acyl group depends on the particular enzyme) to coenzyme A, forming an acyl-CoA, while reducing the lipoyl group to dihydrolipoyl. E3 then transfers the protons to NAD+, forming NADH and restoring the dihydrolipoyllysine group back to lipoyllysine. The pathway illustrated here presents the reactions catalyzed by the α-ketoglutarate dehydrogenase complex, a key enzyme of the TCA cycle II (plants and fungi). These reactions are summarized by the general reaction 2-oxoglutarate + coenzyme A + NAD+ → succinyl-CoA + CO2 + NADH.

Reaction steps:
1. 2-oxoglutarate + a [2-oxoglutarate dehydrogenase E2 protein] N6-lipoyl-L-lysine + H+ => a [2-oxoglutarate dehydrogenase E2 protein] N6-S-succinyldihydrolipoyl-L-lysine + CO2 (EC 1.2.4.2; 2OXOGLUTDECARB-RXN)
   enzyme: 2-oxoglutarate decarboxylase, encoded by Bradi5g08230, Bradi5g08235
   follows step 3
2. coenzyme A + a [2-oxoglutarate dehydrogenase E2 protein] N6-S-succinyldihydrolipoyl-L-lysine => succinyl-CoA + a [2-oxoglutarate dehydrogenase E2 protein] N6-dihydrolipoyl-L-lysine (EC 2.3.1.61; RXN0-1147)
   enzyme: dihydrolipoyltranssuccinylase, encoded by Bradi1g14410
3. a [2-oxoglutarate dehydrogenase E2 protein] N6-dihydrolipoyl-L-lysine + NAD+ => a [2-oxoglutarate dehydrogenase E2 protein] N6-lipoyl-L-lysine + NADH + H+ (EC 1.8.1.4; RXN-7716)
   enzyme: dihydrolipoyl dehydrogenase, encoded by Bradi2g34970, Bradi2g34770, Bradi2g12520, Bradi2g12310

Genes (7): Bradi5g08230, Bradi5g08235, Bradi1g14410, Bradi2g34970, Bradi2g34770, Bradi2g12520, Bradi2g12310
